7-cyano-7-deazaguanine biosynthesis in Parvularcula marina

Class: Purine metabolism. Proteins placed by automatic annotation (unreviewed entries).

Member: 6-carboxytetrahydropterin synthase (EC 4.1.2.50). Genes: DX908_15605 (A0A371R8A4)
  7,8-dihydroneopterin 3'-triphosphate + H2O = 6-carboxy-5,6,7,8-tetrahydropterin + triphosphate + acetaldehyde + 2 H(+) [RHEA:27966]
Member: 7-carboxy-7-deazaguanine synthase (EC 4.3.99.3). Genes: queE (DX908_06180, A0A371RLQ9)
  6-carboxy-5,6,7,8-tetrahydropterin + H(+) = 7-carboxy-7-carbaguanine + NH4(+) [RHEA:27974]
Member: 7-cyano-7-deazaguanine synthase (EC 6.3.4.20). Genes: queC (DX908_06185, A0A371RHI0)
  7-carboxy-7-carbaguanine + NH4(+) + 2 ATP = 7-cyano-7-carbaguanine + 2 AMP + 2 diphosphate + 2 H(+) [RHEA:27982]
